Propanoyl-CoA degradation in Sulfitobacter marinus

Class: Metabolic intermediate metabolism. Proteins placed by automatic annotation (unreviewed entries).

Sub-pathway: succinyl-CoA from propanoyl-CoA
Step 1 of 3: propionyl-CoA carboxylase (EC 6.4.1.3). Genes: SAMN04488040_0156 (A0A1I6PGL5)
  propanoyl-CoA + hydrogencarbonate + ATP = (S)-methylmalonyl-CoA + ADP + phosphate + H(+) [RHEA:23720]
